Organism: Oryza rufipogon
Source: PlantRegMap
Method: promoter scan with the factor's binding motif, no further support

Genes with the motif in their promoter (557):
EPlORUG00000000010, EPlORUG00000000032, EPlORUG00000000076, EPlORUG00000000539, EPlORUG00000000613, EPlORUG00000000616, EPlORUG00000000629, EPlORUG00000000912, EPlORUG00000000928, EPlORUG00000001858, EPlORUG00000002319, EPlORUG00000002334, EPlORUG00000002358, EPlORUG00000002447, EPlORUG00000002489, EPlORUG00000002505, EPlORUG00000002509, EPlORUG00000002520, EPlORUG00000002764, EPlORUG00000002935, ORUFI01G00180, ORUFI01G01370, ORUFI01G01410, ORUFI01G01500, ORUFI01G01940,
ORUFI01G02320, ORUFI01G02340, ORUFI01G02950, ORUFI01G05470, ORUFI01G05890, ORUFI01G05920, ORUFI01G06490, ORUFI01G07200, ORUFI01G08260, ORUFI01G08540, ORUFI01G08550, ORUFI01G09130, ORUFI01G09190, ORUFI01G09540, ORUFI01G09660, ORUFI01G09850, ORUFI01G10360, ORUFI01G10550, ORUFI01G11200, ORUFI01G12510, ORUFI01G13840, ORUFI01G14710, ORUFI01G15260, ORUFI01G16470, ORUFI01G17080,
ORUFI01G18540, ORUFI01G20080, ORUFI01G20760, ORUFI01G20970, ORUFI01G22130, ORUFI01G25680, ORUFI01G25930, ORUFI01G26940, ORUFI01G28630, ORUFI01G31280, ORUFI01G31600, ORUFI01G32170, ORUFI01G32920, ORUFI01G33190, ORUFI01G34570, ORUFI01G34630, ORUFI01G35180, ORUFI01G37190, ORUFI01G37610, ORUFI01G38590, ORUFI01G39070, ORUFI01G39580, ORUFI01G39670, ORUFI01G40480, ORUFI01G40820,
ORUFI01G43130, ORUFI01G43720, ORUFI01G44340, ORUFI01G44360, ORUFI01G44450, ORUFI01G44460, ORUFI01G44850, ORUFI01G45880, ORUFI01G47550, ORUFI01G48090, ORUFI01G48790, ORUFI02G00310, ORUFI02G00510, ORUFI02G00640, ORUFI02G01160, ORUFI02G01280, ORUFI02G01710, ORUFI02G02010, ORUFI02G02240, ORUFI02G04640, ORUFI02G05390, ORUFI02G06740, ORUFI02G06850, ORUFI02G07230, ORUFI02G08590,
ORUFI02G09240, ORUFI02G09320, ORUFI02G09450, ORUFI02G09690, ORUFI02G10560, ORUFI02G11330, ORUFI02G11660, ORUFI02G12460, ORUFI02G12620, ORUFI02G13220, ORUFI02G13750, ORUFI02G14550, ORUFI02G15470, ORUFI02G16510, ORUFI02G16640, ORUFI02G17920, ORUFI02G19440, ORUFI02G21680, ORUFI02G24600, ORUFI02G25200, ORUFI02G25500, ORUFI02G26240, ORUFI02G26580, ORUFI02G26710, ORUFI02G27140,
ORUFI02G27150, ORUFI02G27220, ORUFI02G30300, ORUFI02G30670, ORUFI02G31710, ORUFI02G32130, ORUFI02G33670, ORUFI02G33740, ORUFI02G34150, ORUFI02G34760, ORUFI02G34770, ORUFI02G34880, ORUFI02G35010, ORUFI02G35710, ORUFI02G35930, ORUFI02G36440, ORUFI02G36730, ORUFI02G37020, ORUFI02G37370, ORUFI02G37560, ORUFI02G37920, ORUFI02G38510, ORUFI02G38680, ORUFI02G38890, ORUFI02G39950,
ORUFI03G00500, ORUFI03G01000, ORUFI03G02250, ORUFI03G03010, ORUFI03G03370, ORUFI03G03460, ORUFI03G03680, ORUFI03G04330, ORUFI03G04410, ORUFI03G04940, ORUFI03G04950, ORUFI03G05000, ORUFI03G05230, ORUFI03G05690, ORUFI03G06760, ORUFI03G07850, ORUFI03G08020, ORUFI03G10220, ORUFI03G10230, ORUFI03G10300, ORUFI03G11890, ORUFI03G12140, ORUFI03G12480, ORUFI03G13030, ORUFI03G13780,
ORUFI03G14810, ORUFI03G14820, ORUFI03G15800, ORUFI03G16450, ORUFI03G16490, ORUFI03G16790, ORUFI03G17080, ORUFI03G18390, ORUFI03G19150, ORUFI03G20160, ORUFI03G23100, ORUFI03G23990, ORUFI03G25030, ORUFI03G26980, ORUFI03G29710, ORUFI03G29720, ORUFI03G29880, ORUFI03G30670, ORUFI03G31020, ORUFI03G32020, ORUFI03G32030, ORUFI03G32780, ORUFI03G33700, ORUFI03G33950, ORUFI03G34250,
ORUFI03G34510, ORUFI03G34600, ORUFI03G34940, ORUFI03G35460, ORUFI03G35700, ORUFI03G36710, ORUFI03G37700, ORUFI03G38880, ORUFI03G39690, ORUFI03G40130, ORUFI03G40140, ORUFI03G40320, ORUFI03G40850, ORUFI03G41620, ORUFI03G42850, ORUFI03G42980, ORUFI04G00330, ORUFI04G02430, ORUFI04G03890, ORUFI04G05640, ORUFI04G07600, ORUFI04G10130, ORUFI04G11200, ORUFI04G11600, ORUFI04G12230,
ORUFI04G14280, ORUFI04G18110, ORUFI04G18500, ORUFI04G18910, ORUFI04G19620, ORUFI04G19790, ORUFI04G20520, ORUFI04G20610, ORUFI04G21400, ORUFI04G22050, ORUFI04G22600, ORUFI04G22910, ORUFI04G23680, ORUFI04G24820, ORUFI04G25580, ORUFI04G25860, ORUFI04G26550, ORUFI04G27640, ORUFI04G28010, ORUFI04G28860, ORUFI04G29020, ORUFI04G30350, ORUFI04G31740, ORUFI04G31960, ORUFI04G32080,
ORUFI05G00040, ORUFI05G00180, ORUFI05G00780, ORUFI05G01280, ORUFI05G02270, ORUFI05G02990, ORUFI05G03460, ORUFI05G03470, ORUFI05G04720, ORUFI05G06860, ORUFI05G08170, ORUFI05G09990, ORUFI05G11290, ORUFI05G11510, ORUFI05G12440, ORUFI05G12450, ORUFI05G12580, ORUFI05G13340, ORUFI05G14350, ORUFI05G14650, ORUFI05G14670, ORUFI05G15130, ORUFI05G15320, ORUFI05G15890, ORUFI05G17870,
ORUFI05G17890, ORUFI05G17910, ORUFI05G18540, ORUFI05G19390, ORUFI05G19500, ORUFI05G20260, ORUFI05G20270, ORUFI05G20460, ORUFI05G20960, ORUFI05G21700, ORUFI05G22330, ORUFI05G22410, ORUFI05G22680, ORUFI05G23060, ORUFI05G25080, ORUFI05G25770, ORUFI05G25780, ORUFI05G26170, ORUFI05G27030, ORUFI05G27290, ORUFI05G27360, ORUFI05G27620, ORUFI05G29520, ORUFI05G29660, ORUFI06G01260,
ORUFI06G01710, ORUFI06G01900, ORUFI06G02220, ORUFI06G02230, ORUFI06G02440, ORUFI06G03070, ORUFI06G05870, ORUFI06G07420, ORUFI06G07660, ORUFI06G07990, ORUFI06G08360, ORUFI06G08370, ORUFI06G08500, ORUFI06G09390, ORUFI06G09980, ORUFI06G10580, ORUFI06G10840, ORUFI06G10850, ORUFI06G10870, ORUFI06G10890, ORUFI06G11390, ORUFI06G11570, ORUFI06G12530, ORUFI06G12680, ORUFI06G12800,
ORUFI06G12980, ORUFI06G17310, ORUFI06G18630, ORUFI06G19360, ORUFI06G19790, ORUFI06G20200, ORUFI06G20490, ORUFI06G21060, ORUFI06G21200, ORUFI06G21290, ORUFI06G22610, ORUFI06G24190, ORUFI06G24740, ORUFI06G24790, ORUFI06G27610, ORUFI06G27820, ORUFI06G27890, ORUFI06G28330, ORUFI06G28690, ORUFI06G29570, ORUFI07G01230, ORUFI07G01810, ORUFI07G01990, ORUFI07G02240, ORUFI07G02310,
ORUFI07G02450, ORUFI07G04120, ORUFI07G04310, ORUFI07G04380, ORUFI07G04770, ORUFI07G05300, ORUFI07G05330, ORUFI07G05340, ORUFI07G06150, ORUFI07G06360, ORUFI07G06590, ORUFI07G06990, ORUFI07G07010, ORUFI07G07130, ORUFI07G07800, ORUFI07G08660, ORUFI07G08770, ORUFI07G08850, ORUFI07G16610, ORUFI07G16800, ORUFI07G16850, ORUFI07G19930, ORUFI07G20640, ORUFI07G20700, ORUFI07G21440,
ORUFI07G21730, ORUFI07G21740, ORUFI07G22940, ORUFI07G23020, ORUFI07G23250, ORUFI07G23740, ORUFI07G24130, ORUFI07G24320, ORUFI07G24340, ORUFI07G24450, ORUFI07G24460, ORUFI07G24850, ORUFI07G25080, ORUFI07G25360, ORUFI07G26260, ORUFI07G27950, ORUFI07G28380, ORUFI07G28390, ORUFI08G00100, ORUFI08G00660, ORUFI08G00670, ORUFI08G01600, ORUFI08G03190, ORUFI08G03410, ORUFI08G03700,
ORUFI08G03810, ORUFI08G05440, ORUFI08G06250, ORUFI08G06770, ORUFI08G07050, ORUFI08G08990, ORUFI08G09210, ORUFI08G09590, ORUFI08G09680, ORUFI08G09950, ORUFI08G10800, ORUFI08G12110, ORUFI08G12300, ORUFI08G12910, ORUFI08G14100, ORUFI08G14320, ORUFI08G14330, ORUFI08G14610, ORUFI08G14630, ORUFI08G16360, ORUFI08G16390, ORUFI08G16630, ORUFI08G16640, ORUFI08G16680, ORUFI08G16690,
ORUFI08G16740, ORUFI08G16750, ORUFI08G17770, ORUFI08G20870, ORUFI08G20930, ORUFI08G21770, ORUFI08G22000, ORUFI08G22110, ORUFI08G22970, ORUFI08G23280, ORUFI08G23470, ORUFI08G24070, ORUFI08G24860, ORUFI08G25570, ORUFI08G25630, ORUFI08G25940, ORUFI08G25980, ORUFI08G26670, ORUFI09G01880, ORUFI09G02130, ORUFI09G03520, ORUFI09G04240, ORUFI09G04260, ORUFI09G04680, ORUFI09G05010,
ORUFI09G05700, ORUFI09G05960, ORUFI09G08790, ORUFI09G09260, ORUFI09G10500, ORUFI09G12040, ORUFI09G12450, ORUFI09G12550, ORUFI09G13190, ORUFI09G13210, ORUFI09G14380, ORUFI09G15500, ORUFI09G16070, ORUFI09G18440, ORUFI09G19580, ORUFI09G19650, ORUFI09G20460, ORUFI09G20930, ORUFI10G00560, ORUFI10G01000, ORUFI10G03740, ORUFI10G03820, ORUFI10G05150, ORUFI10G07750, ORUFI10G08340,
ORUFI10G10320, ORUFI10G10500, ORUFI10G10710, ORUFI10G11310, ORUFI10G13120, ORUFI10G14160, ORUFI10G14360, ORUFI10G17170, ORUFI10G17230, ORUFI10G17800, ORUFI10G18380, ORUFI10G18410, ORUFI10G18510, ORUFI10G19040, ORUFI10G20180, ORUFI10G20230, ORUFI10G20650, ORUFI11G00210, ORUFI11G01960, ORUFI11G02170, ORUFI11G03630, ORUFI11G03760, ORUFI11G05330, ORUFI11G05340, ORUFI11G05870,
ORUFI11G05880, ORUFI11G06310, ORUFI11G07000, ORUFI11G08800, ORUFI11G11460, ORUFI11G12530, ORUFI11G12550, ORUFI11G13990, ORUFI11G16460, ORUFI11G16470, ORUFI11G17630, ORUFI11G17710, ORUFI11G18340, ORUFI11G19330, ORUFI11G19980, ORUFI11G23530, ORUFI11G23870, ORUFI11G25750, ORUFI12G01470, ORUFI12G02090, ORUFI12G02610, ORUFI12G04120, ORUFI12G04200, ORUFI12G04210, ORUFI12G04400,
ORUFI12G04490, ORUFI12G04590, ORUFI12G06890, ORUFI12G06950, ORUFI12G07840, ORUFI12G09360, ORUFI12G09700, ORUFI12G11360, ORUFI12G13240, ORUFI12G13250, ORUFI12G14740, ORUFI12G15000, ORUFI12G15400, ORUFI12G16100, ORUFI12G16840, ORUFI12G17500, ORUFI12G17580, ORUFI12G17910, ORUFI12G18360, ORUFI12G18990, ORUFI12G19350, ORUFI12G19370, ORUFI12G19700, ORUFI12G19940, ORUFI12G19950,
ORUFI12G20010, ORUFI12G20490, ORUFI12G20890, ORUFI12G20900, ORUFI12G21540, ORUFI12G22080, ORUFI12G22230

Regulon: ORUFI01G33030 targets
